# 491858 targets

Organism: Arabidopsis lyrata
Source: PlantRegMap
Method: promoter motif matches that lie in conserved elements or pass the FunTFBS conservation filter

Targets with a functional binding site (FunTFBS) (10):
315601 477227 483047 483391 484589 492459 896435 921032 934407 949261

Targets with a motif in a conserved element (60):
475611, 329610, 358267, 890243, 933670, 933769, 486430, 322444, 943772, 471040, 905064, 477906, 913825, 920616, 331135, 487225, 359035, 951673, 927060, 942506, 355773, 482613, 928521, 934964, 472988,
935374, 926061, 895628, 484499, 925558, 473508, 485095, 922193, 489159, 488629, 317949, 482053, 913964, 478564, 475879, 938992, 936033, 947820, 475555, 483452, 481142, 495747, 474968, 924524, 932509,
318738, 313215, 483808, 496696, 925268, 490626, 344831, 939328, 889755, 480758
